# Multi-process regulation > Rop-GTPase regulatory system > guanine nucleotide dissociation inhibitor (RopGDI)

Organism: Cardamine hirsuta
Source: MapMan bin assignment (PLAZA 5.0)

Genes assigned to this bin (3):
- CARHR012440
- CARHR049430
- CARHR082610

Identifier: 27.4.4
Parent bin: Multi-process regulation > Rop-GTPase regulatory system
